MapMan bin: RNA processing > pre-mRNA splicing > U6-associated LSm accessory ribonucleoprotein complex
Species: Oryza sativa Kitaake
Database: MapMan bin assignment (PLAZA 5.0)
Identifier: 16.2.3
Parent bin: RNA processing > pre-mRNA splicing
Child terms with annotated genes: RNA processing > pre-mRNA splicing > U6-associated LSm accessory ribonucleoprotein complex > component LSm1 (1); RNA processing > pre-mRNA splicing > U6-associated LSm accessory ribonucleoprotein complex > component LSm2 (1); RNA processing > pre-mRNA splicing > U6-associated LSm accessory ribonucleoprotein complex > component LSm3 (1); RNA processing > pre-mRNA splicing > U6-associated LSm accessory ribonucleoprotein complex > component LSm4 (1); RNA processing > pre-mRNA splicing > U6-associated LSm accessory ribonucleoprotein complex > component LSm5 (1); RNA processing > pre-mRNA splicing > U6-associated LSm accessory ribonucleoprotein complex > component LSm6 (2); RNA processing > pre-mRNA splicing > U6-associated LSm accessory ribonucleoprotein complex > component LSm7 (1); RNA processing > pre-mRNA splicing > U6-associated LSm accessory ribonucleoprotein complex > component LSm8 (1)

RNA processing > pre-mRNA splicing > U6-associated LSm accessory ribonucleoprotein complex > component LSm1 (1):
- OsKitaake04g144500

RNA processing > pre-mRNA splicing > U6-associated LSm accessory ribonucleoprotein complex > component LSm2 (1):
- OsKitaake08g035700

RNA processing > pre-mRNA splicing > U6-associated LSm accessory ribonucleoprotein complex > component LSm3 (1):
- OsKitaake01g411900

RNA processing > pre-mRNA splicing > U6-associated LSm accessory ribonucleoprotein complex > component LSm4 (1):
OsKitaake01g109300

RNA processing > pre-mRNA splicing > U6-associated LSm accessory ribonucleoprotein complex > component LSm5 (1):
- OsKitaake05g147500

RNA processing > pre-mRNA splicing > U6-associated LSm accessory ribonucleoprotein complex > component LSm6 (2):
- OsKitaake04g106400
- OsKitaake02g183000

RNA processing > pre-mRNA splicing > U6-associated LSm accessory ribonucleoprotein complex > component LSm7 (1):
- OsKitaake08g052700

RNA processing > pre-mRNA splicing > U6-associated LSm accessory ribonucleoprotein complex > component LSm8 (1):
OsKitaake05g286700
